Organism: Gallus gallus

Receptors in cell-cell communication lists:
1. FZD8 (Frizzled-8 (Fragment)): listed by ConnectomeDB2025; inferred from the human pair; PMID 16543246
2. LGR4: listed by ConnectomeDB2025; inferred from the human pair; PMID 21693646, 21727895
3. LGR5: listed by ConnectomeDB2025; inferred from the human pair; PMID 21693646, 21727895
4. LGR6: listed by ConnectomeDB2025; inferred from the human pair; PMID 21727895
5. LRP6: listed by ConnectomeDB2025; inferred from the human pair; PMID 16543246
6. SDC4 (Syndecan-4): listed by ConnectomeDB2025; inferred from the human pair; PMID 21397842

Ligand: RSPO3